Pathway: Peroxisome - Virgibacillus halodenitrificans
KEGG pathway vhl04146
Organism: Virgibacillus halodenitrificans (Prokaryotes > Bacteria > Bacilli > Virgibacillus)
The steps and any description are KEGG's general ones. This genome's genes are matched to them by orthology.
Class: Cellular Processes > Transport and catabolism

Genes
  BME96_04445: long-chain fatty acid--CoA ligase [K01897; EC 6.2.1.3]
  BME96_07815: long-chain fatty acid--CoA ligase [K01897; EC 6.2.1.3]
  BME96_01190: mevalonate kinase [K00869; EC 2.7.1.36]
  BME96_07620: NADP-dependent isocitrate dehydrogenase [K00031; EC 1.1.1.42]
  BME96_17955: hydroxymethylglutaryl-CoA lyase [K01640; EC 4.1.3.4]
  BME96_01445: catalase [K03781; EC 1.11.1.6]
  BME96_02395: catalase [K03781; EC 1.11.1.6]
  BME96_04855: catalase HPII [K03781; EC 1.11.1.6]
  BME96_17570: catalase HPII [K03781; EC 1.11.1.6]
  BME96_12230: superoxide dismutase [K04565; EC 1.15.1.1]
  BME96_17385: superoxide dismutase [K04565; EC 1.15.1.1]
  BME96_08715: superoxide dismutase [K04564; EC 1.15.1.1]
